Chemical carcinogenesis - receptor activation - Phocoena sinus (vaquita)
KEGG pathway psiu05207
Organism: Phocoena sinus (vaquita) (Eukaryotes > Animals > Mammals > Artiodactyla)
The steps and any description are KEGG's general ones. This genome's genes are matched to them by orthology.
Class: Human Diseases > Cancer: overview

Carcinogenesis is a multistage process that consists of initiation, promotion, and progression stages. Chemicals or environmental factors may act at any of these stages to induce and/or enhance the carcinogenic process. Based on their mode-of-action, carcinogens can be classified as genotoxic or non-genotoxic. Genotoxic agent begins their action at the deoxyribonucleic acid (DNA) level, causing DNA damage through several mechanisms. Non-genotoxic carcinogens are chemicals that cause the development of tumors through multiple non-genotoxic events and epigenetic alterations without direct interaction with DNA. One non-genotoxic mechanism involves receptor activation. Biological mechanisms involving receptor activation fall into two broad categories: (i) those that involve cell surface receptors and some intracellular receptors that activate signal transduction pathways, resulting in biological responses, including gene transcription, and (ii) those that involve intracellular receptors that translocate into the nucleus and act as transcription factors regulating gene expression. Both classes of receptors can be involved in mechanisms of carcinogenesis.

Interactions and regulation (reference wiring, genes placed by orthology):
- Nicotine activates CHRNA7, CHRNA4/CHRNB2, CHRNA3/CHRNB4 and CHRNA3/CHRNB2.
- CHRNA4/CHRNB2 activates JAK2.
- JAK2 activates STAT3.
- STAT3 induces expression of IKBKE and CCND1.
- CHRNA7 activates ARRB2/ARRB1 and JAK2.
- ARRB2/ARRB1 activates SRC.
- SRC activates RAF1.
- RAF1 activates RB1.
- RB1 has lost its interaction with E2F1.
- E2F1 induces expression of BIRC5/116747138 [BIRC5], XIAP, CDC6 and CDC25A.
- 4-(N-Nitrosomethylamino)-1-(3-pyridyl)-1-butanone activates CHRNA7, CHRNA4/CHRNB2, CHRNA3/CHRNB4 and CHRNA3/CHRNB2.
- N'-Nitrosonornicotine activates CHRNA7, CHRNA4/CHRNB2, CHRNA3/CHRNB4 and CHRNA3/CHRNB2.
- Calcium cation activates PIK3CD group (PIK3CD, PIK3CB, PIK3CA, PIK3R1, PIK3R2, 116742613 [PIK3R1_2_3]) and HRAS group (HRAS, KRAS, NRAS, 116751649 [HRAS]).
- PIK3CD group activates Phosphatidylinositol-3,4,5-trisphosphate.
- Phosphatidylinositol-3,4,5-trisphosphate activates AKT2/AKT1/AKT3.
- AKT2/AKT1/AKT3 activates MTOR, NFKB1/RELA and BIRC5/116747138 [BIRC5].
- HRAS group activates RAF1.
- RAF1 activates MAP2K1/MAP2K2 by phosphorylation.
- MAP2K1/MAP2K2 activates MAPK1/MAPK3 by phosphorylation.
- MAPK1/MAPK3 activates FOS, JUN, MYC and BCL2.
- Serotonin indirectly activates PRKCA/PRKCB/PRKCG.
- PRKCA/PRKCB/PRKCG activates RAF1.
- Bombesin indirectly activates PRKCA/PRKCB/PRKCG.
- L-Adrenaline activates ADRB1/ADRB2.
- ADRB1/ADRB2 activates GNAS/116740990 [GNAS] and GNAI3/GNAI1/GNAI2.
- GNAI3/GNAI1/GNAI2 activates PIK3CD group.
- AKT2/AKT1/AKT3 inhibits BAD by phosphorylation.
- GNAS/116740990 [GNAS] activates ADCY1 group (ADCY1, ADCY2, ADCY3, ADCY4, ADCY5, ADCY6, ADCY7, ADCY8, ADCY9).
- ADCY1 group activates 3',5'-Cyclic AMP.
- 3',5'-Cyclic AMP activates PRKACA/PRKACB.
- PRKACA/PRKACB activates CREB1 group (CREB1, ATF2, ATF4, CREB3L4, CREB3L3, CREB3, CREB3L1, CREB3L2, CREB5, ATF6B) by phosphorylation.
- L-Noradrenaline activates ADRB1/ADRB2.
- Nicotine activates ADRB1/ADRB2 and CHRNA9.
- CHRNA9 activates PIK3CD group.
- PIK3CD group activates RPS6KA3 group (RPS6KA3, RPS6KA6, RPS6KA1, RPS6KA2).
- AKT2/AKT1/AKT3 activates ESR1/ESR2 by phosphorylation.
- RPS6KA3 group activates ESR1/ESR2.
- 4-(N-Nitrosomethylamino)-1-(3-pyridyl)-1-butanone activates ADRB1/ADRB2 and CHRNA9.
- Bisphenol A activates ESR1/ESR2.
- ESR1/ESR2 activates SRC.
- SRC activates HRAS group.
- MAPK1/MAPK3 activates ESR1/ESR2 by phosphorylation.
- Estradiol-17beta activates ESR1/ESR2.
- Bisphenol A activates EGFR.
- EGFR activates GRB2.
- GRB2 activates SOS2/SOS1.
- SOS2/SOS1 activates HRAS group.
- The complex of VDR/FOS/JUN + ESR1/ESR2 induces expression of CHRNA9 and CCND3.
- Arsenite/Sodium arsenite activates EGFR.
- EGFR activates PIK3CD group.
- AKT2/AKT1/AKT3 indirectly activates MTOR.
- MTOR inhibits EIF4EBP1 by phosphorylation.
- MTOR activates RPS6KB1 by phosphorylation.
- Progesterone activates PAQR7/PAQR8/PAQR5, PGR and AR.
- PAQR7/PAQR8/PAQR5 activates PIK3CD group.
- Medroxyprogesterone acetate activates PAQR7/PAQR8/PAQR5, the complex of PGR + SRC, PGR and AR.
- The complex of PGR + SRC activates PIK3CD group and GRB2.
- PGR induces expression of CCND1, TNFSF11, STAT5B/116745691 [STAT5A], BCL6, KLF5, KLF4, WNT1, NOTCH2 and JAG1.
- ESR1/ESR2 induces expression of EGF, FGF8 group (FGF8, FGF20, FGF16, FGF7, FGF18, FGF22, FGF10, FGF5, FGF17, FGF4, FGF3, FGF6) and DLL3/DLL4/DLL1.
- 2,3,7,8-Tetrachlorodibenzodioxin activates AHR.
- Benzo[a]pyrene activates AHR.
- Hexachlorobenzene activates AHR.
- 3,3',4,4',5-Pentachlorobiphenyl activates AHR.
- DDT activates NR1I3.
- The complex of AHR + ARNT induces expression of 116749907 [CYP1A1], 116764271 [CYP1B1], EPHX1/EPHX3/EPHX4, GSTO1 group (GSTO1, MGST3, MGST2, GSTM3, MGST1, GSTA4, 116738854 [GST], 116739320 [GST], 116741718 [GST], 116762838 [GST]) and 116753975 [UGT] group (116753975 [UGT], 116754756 [UGT], 116754758 [UGT], 116757118 [UGT]).
- Bis(2-ethylhexyl)phthalate activates PPARA.
- Di(2-ethylhexyl) adipate activates PPARA.
- Nafenopin activates PPARA.
- Clofibrate activates PPARA.
- Phenobarbital activates NR1I3.
- Gemfibrozil activates PPARA.
- Trichloroacetate activates PPARA.
- The complex of NR1I3 + RXRA/RXRB/RXRG induces expression of 116739882 [CYP3A] and 116749907 [CYP1A1]/116749085 [CYP1A2].
- PPARA binds RXRA/RXRB/RXRG.

Genes:
- 116753975: LOW QUALITY PROTEIN: UDP-glucuronosyltransferase 2B4-like [K00699; EC 2.4.1.17]
- 116754756: UDP-glucuronosyltransferase 2C1-like [K00699; EC 2.4.1.17]
- 116754758: LOW QUALITY PROTEIN: UDP-glucuronosyltransferase 2A1-like [K00699; EC 2.4.1.17]
- 116757118: UDP-glucuronosyltransferase 1-1-like isoform X1 [K00699; EC 2.4.1.17]
- 116738854: glutathione S-transferase theta-3-like [K00799; EC 2.5.1.18]
- 116739320: glutathione S-transferase theta-4 [K00799; EC 2.5.1.18]
- GSTO1 (116741717): glutathione S-transferase omega-1 [K00799; EC 2.5.1.18]
- 116741718: glutathione S-transferase omega-2-like [K00799; EC 2.5.1.18]
- MGST3 (116742587): microsomal glutathione S-transferase 3 [K00799; EC 2.5.1.18]
- MGST2 (116754002): microsomal glutathione S-transferase 2 [K00799; EC 2.5.1.18]
- GSTM3 (116757815): glutathione S-transferase Mu 3 [K00799; EC 2.5.1.18]
- MGST1 (116760750): microsomal glutathione S-transferase 1 [K00799; EC 2.5.1.18]
- GSTA4 (116761811): glutathione S-transferase A4 isoform X1 [K00799; EC 2.5.1.18]
- 116762838: glutathione S-transferase A2 [K00799; EC 2.5.1.18]
- PIK3CD (116751286): phosphatidylinositol 4,5-bisphosphate 3-kinase catalytic subunit delta isoform isoform X1 [K00922; EC 2.7.1.153]
- PIK3CB (116752953): phosphatidylinositol 4,5-bisphosphate 3-kinase catalytic subunit beta isoform isoform X1 [K00922; EC 2.7.1.153]
- PIK3CA (116752990): phosphatidylinositol 4,5-bisphosphate 3-kinase catalytic subunit alpha isoform [K00922; EC 2.7.1.153]
- EPHX1 (116748723): epoxide hydrolase 1 isoform X1 [K01253; EC 3.3.2.9]
- BAD (116758242): bcl2-associated agonist of cell death [K02158]
- BCL2 (116738931): apoptosis regulator Bcl-2 isoform X1 [K02161]
- CDC6 (116745405): cell division control protein 6 [K02213]
- NFKB1 (116754222): nuclear factor NF-kappa-B p105 subunit isoform X1 [K02580]
- 116742613: phosphoinositide-3-kinase regulatory subunit alpha/beta/delta [K02649]
- PIK3R1 (116750604): phosphatidylinositol 3-kinase regulatory subunit alpha isoform X1 [K02649]
- PIK3R2 (116751944): phosphatidylinositol 3-kinase regulatory subunit beta [K02649]
- PRKCA (116745476): protein kinase C alpha type [K02677; EC 2.7.11.13]
- 116751649: uncharacterized protein LOC116751649 [K02833]
- HRAS (116757893): GTPase HRas isoform X1 [K02833]
- SOS2 (116747062): son of sevenless homolog 2 [K03099]
- SOS1 (116764289): son of sevenless homolog 1 isoform X1 [K03099]
- WNT1 (116761039): LOW QUALITY PROTEIN: proto-oncogene Wnt-1 [K03209]
- HSP90AA1 (116749262): heat shock protein HSP 90-alpha [K04079]
- 116750427: LOW QUALITY PROTEIN: heat shock protein HSP 90-beta-like [K04079]
- HSP90AB1 (116761650): heat shock protein HSP 90-beta isoform X1 [K04079]
- ADRB1 (116741698): beta-1 adrenergic receptor [K04141]
- ADRB2 (116752214): beta-2 adrenergic receptor isoform X1 [K04142]
- CACNA1A (116751638): voltage-dependent P/Q-type calcium channel subunit alpha-1A [K04344]
- PRKACA (116751566): cAMP-dependent protein kinase catalytic subunit alpha [K04345; EC 2.7.11.11]
- PRKACB (116754197): cAMP-dependent protein kinase catalytic subunit beta isoform X1 [K04345; EC 2.7.11.11]
- EGF (116754608): pro-epidermal growth factor isoform X1 [K04357]
- FGF8 (116741677): fibroblast growth factor 8 isoform X1 [K04358]
- FGF20 (116746806): fibroblast growth factor 20 [K04358]
- FGF16 (116747847): fibroblast growth factor 16 [K04358]
- FGF7 (116749192): fibroblast growth factor 7 [K04358]
- FGF18 (116750440): fibroblast growth factor 18 isoform X1 [K04358]
- FGF22 (116750545): LOW QUALITY PROTEIN: fibroblast growth factor 22 [K04358]
- FGF10 (116751461): fibroblast growth factor 10 [K04358]
- FGF5 (116754298): fibroblast growth factor 5 [K04358]
- FGF17 (116755801): fibroblast growth factor 17 isoform X1 [K04358]
- FGF4 (116757391): fibroblast growth factor 4 [K04358]
- FGF3 (116757392): fibroblast growth factor 3 [K04358]
- FGF6 (116760979): fibroblast growth factor 6 [K04358]
- EGFR (116759758): epidermal growth factor receptor isoform X1 [K04361; EC 2.7.10.1]
- GRB2 (116746378): growth factor receptor-bound protein 2 [K04364]
- RAF1 (116761625): RAF proto-oncogene serine/threonine-protein kinase isoform X1 [K04366; EC 2.7.11.1]
- MAP2K1 (116747589): LOW QUALITY PROTEIN: dual specificity mitogen-activated protein kinase kinase 1 [K04368; EC 2.7.12.2]
- MAP2K2 (116751189): dual specificity mitogen-activated protein kinase kinase 2 [K04369; EC 2.7.12.2]
- MAPK1 (116738910): mitogen-activated protein kinase 1 [K04371; EC 2.7.11.24]
- MAPK3 (116740620): mitogen-activated protein kinase 3 isoform X1 [K04371; EC 2.7.11.24]
- RPS6KA3 (116747442): ribosomal protein S6 kinase alpha-3 isoform X1 [K04373; EC 2.7.11.1]
- RPS6KA6 (116748109): ribosomal protein S6 kinase alpha-6 [K04373; EC 2.7.11.1]
- RPS6KA1 (116752233): ribosomal protein S6 kinase alpha-1 isoform X1 [K04373; EC 2.7.11.1]
- RPS6KA2 (116763333): ribosomal protein S6 kinase alpha-2 isoform X1 [K04373; EC 2.7.11.1]
- ATF4 (116761029): cyclic AMP-dependent transcription factor ATF-4 isoform X1 [K04374]
- MYC (116742545): myc proto-oncogene protein [K04377]
- FOS (116749519): proto-oncogene c-Fos [K04379]
- ARRB2 (116746086): beta-arrestin-2 isoform X1 [K04439]
- ARRB1 (116757726): beta-arrestin-1 isoform X1 [K04439]
- JAK2 (116755422): tyrosine-protein kinase JAK2 isoform X1 [K04447; EC 2.7.10.2]
- JUN (116761115): transcription factor AP-1 [K04448]
- ATF2 (116756632): cyclic AMP-dependent transcription factor ATF-2 isoform X1 [K04450]
- AKT2 (116743673): RAC-beta serine/threonine-protein kinase [K04456; EC 2.7.11.1]
- AKT1 (116748950): RAC-alpha serine/threonine-protein kinase isoform X1 [K04456; EC 2.7.11.1]
- AKT3 (116759669): RAC-gamma serine/threonine-protein kinase isoform X1 [K04456; EC 2.7.11.1]
- CCND1 (116757387): G1/S-specific cyclin-D1 isoform X1 [K04503]
- GNAI3 (116749946): guanine nucleotide-binding protein G(i) subunit alpha [K04630]
- GNAI1 (116759318): guanine nucleotide-binding protein G(i) subunit alpha-1 [K04630]
- GNAI2 (116761812): guanine nucleotide-binding protein G(i) subunit alpha-2 isoform X1 [K04630]
- GNAS (116740988): guanine nucleotide-binding protein G(s) subunit alpha isoforms XLas isoform X1 [K04632]
- 116740990: neuroendocrine secretory protein 55-like [K04632]
- RPS6KB1 (116745009): ribosomal protein S6 kinase beta-1 isoform X1 [K04688; EC 2.7.11.1]
- STAT3 (116745657): signal transducer and activator of transcription 3 isoform X1 [K04692]
- XIAP (116747379): E3 ubiquitin-protein ligase XIAP isoform X1 [K04725; EC 2.3.2.27]
- RELA (116758150): transcription factor p65 isoform X1 [K04735]
- CHRNA3 (116749815): neuronal acetylcholine receptor subunit alpha-3 [K04805]
- CHRNA4 (116740257): neuronal acetylcholine receptor subunit alpha-4 isoform X1 [K04806]
- CHRNA7 (116749133): neuronal acetylcholine receptor subunit alpha-7 [K04809]
- CHRNA9 (116754425): neuronal acetylcholine receptor subunit alpha-9 [K04810]
- CHRNB2 (116761217): neuronal acetylcholine receptor subunit beta-2 [K04813]
- CHRNB4 (116749104): neuronal acetylcholine receptor subunit beta-4 [K04815]
- CACNA1B (116755421): LOW QUALITY PROTEIN: voltage-dependent N-type calcium channel subunit alpha-1B [K04849]
- CACNA1C (116760103): LOW QUALITY PROTEIN: voltage-dependent L-type calcium channel subunit alpha-1C [K04850]
- CACNA1D (116762723): voltage-dependent L-type calcium channel subunit alpha-1D isoform X1 [K04851]
- CACNA1F (116747382): LOW QUALITY PROTEIN: voltage-dependent L-type calcium channel subunit alpha-1F [K04853]
- CACNA1S (116739924): voltage-dependent L-type calcium channel subunit alpha-1S [K04857]
- VEGFA (116762165): vascular endothelial growth factor A [K05448]
- TNFSF11 (116743210): tumor necrosis factor ligand superfamily member 11 [K05473]
- SRC (116740153): proto-oncogene tyrosine-protein kinase Src [K05704; EC 2.7.10.2]
- CREB1 (116756730): cyclic AMP-responsive element-binding protein 1 isoform X1 [K05870]
- DLL3 (116744176): delta-like protein 3 [K06051]
- DLL4 (116749020): delta-like protein 4 [K06051]
- DLL1 (116763800): delta-like protein 1 [K06051]
- JAG1 (116740302): protein jagged-1 isoform X1 [K06052]
- RB1 (116743055): retinoblastoma-associated protein [K06618]
- CDC25A (116762728): M-phase inducer phosphatase 1 isoform X1 [K06645; EC 3.1.3.48]
- MTOR (116751184): serine/threonine-protein kinase mTOR isoform X1 [K07203; EC 2.7.11.1]
- EIF4EBP1 (116746768): eukaryotic translation initiation factor 4E-binding protein 1 [K07205]
- IKBKE (116743242): inhibitor of nuclear factor kappa-B kinase subunit epsilon isoform X1 [K07211; EC 2.7.11.10]
- PPARA (116760693): peroxisome proliferator-activated receptor alpha [K07294]
- 116749907: cytochrome P450 1A1 isoform X1 [K07408; EC 1.14.14.1]
- 116749085: cytochrome P450 1A2 [K07409; EC 1.14.14.1]
- 116764271: cytochrome P450 1B1 isoform X1 [K07410; EC 1.14.14.1]
- 116739882: cytochrome P450 3A29-like [K07424; EC 1.14.14.1]
- KRAS (116760326): GTPase KRas isoform X1 [K07827]
- NRAS (116739088): GTPase NRas [K07828]
- ADCY1 (116759445): adenylate cyclase type 1 [K08041; EC 4.6.1.1]
- ADCY2 (116752275): adenylate cyclase type 2 [K08042; EC 4.6.1.1]
- ADCY3 (116764233): adenylate cyclase type 3 isoform X1 [K08043; EC 4.6.1.1]
- ADCY4 (116749116): adenylate cyclase type 4 isoform X1 [K08044; EC 4.6.1.1]
- ADCY5 (116753224): adenylate cyclase type 5 [K08045; EC 4.6.1.1]
- ADCY6 (116760787): adenylate cyclase type 6 isoform X1 [K08046; EC 4.6.1.1]
- ADCY7 (116744731): adenylate cyclase type 7 [K08047; EC 4.6.1.1]
- ADCY8 (116742406): adenylate cyclase type 8 [K08048; EC 4.6.1.1]
- ADCY9 (116740403): adenylate cyclase type 9 [K08049; EC 4.6.1.1]
- RXRA (116755213): retinoic acid receptor RXR-alpha isoform X1 [K08524]
- RXRB (116761744): retinoic acid receptor RXR-beta isoform X1 [K08525]
- RXRG (116757744): retinoic acid receptor RXR-gamma isoform X1 [K08526]
- VDR (116760240): vitamin D3 receptor isoform X1 [K08539]
- NR1I3 (116741205): LOW QUALITY PROTEIN: nuclear receptor subfamily 1 group I member 3 [K08541]
- ESR1 (116763684): estrogen receptor [K08550]
- ESR2 (116748380): estrogen receptor beta isoform X1 [K08551]
- PGR (116758523): progesterone receptor isoform X1 [K08556]
- AR (116747459): androgen receptor isoform X1 [K08557]
- BIRC5 (116745382): baculoviral IAP repeat-containing protein 5 [K08731]
- 116747138: LOW QUALITY PROTEIN: baculoviral IAP repeat-containing protein 5-like [K08731]
- CREB5 (116759616): cyclic AMP-responsive element-binding protein 5 isoform X1 [K09047]
- CREB3L4 (116740243): cyclic AMP-responsive element-binding protein 3-like protein 4 isoform X1 [K09048]
- CREB3L3 (116751955): cyclic AMP-responsive element-binding protein 3-like protein 3 isoform X1 [K09048]
- CREB3 (116755320): cyclic AMP-responsive element-binding protein 3 [K09048]
- CREB3L1 (116758621): cyclic AMP-responsive element-binding protein 3-like protein 1 isoform X1 [K09048]
- CREB3L2 (116759300): cyclic AMP-responsive element-binding protein 3-like protein 2 [K09048]
- ATF6B (116762930): LOW QUALITY PROTEIN: cyclic AMP-dependent transcription factor ATF-6 beta [K09049]
- AHR (116759307): aryl hydrocarbon receptor [K09093]
- ARNT (116750338): aryl hydrocarbon receptor nuclear translocator isoform X1 [K09097]
- KLF5 (116743202): Krueppel-like factor 5 [K09206]
- HSP90B1 (116760340): LOW QUALITY PROTEIN: endoplasmin [K09487]
- CCND3 (116762780): G1/S-specific cyclin-D3 isoform X1 [K10152]
- 116745691: signal transducer and activator of transcription 5A isoform X1 [K11223]
- STAT5B (116745059): signal transducer and activator of transcription 5B isoform X1 [K11224]
- KPNB1 (116745288): importin subunit beta-1 isoform X1 [K14293]
- KPNA6 (116757864): importin subunit alpha-7 isoform X1 [K15042]
- KPNA5 (116763716): importin subunit alpha-6 isoform X1 [K15042]
- KPNA7 (116740270): importin subunit alpha-8 [K15043]
- KPNA2 (116746325): importin subunit alpha-1 isoform X1 [K15043]
- 116754408: LOW QUALITY PROTEIN: importin subunit alpha-1-like [K15043]
- 116755001: LOW QUALITY PROTEIN: importin subunit alpha-1-like [K15043]
- 116761911: importin subunit alpha-1-like [K15043]
- BCL6 (116752833): B-cell lymphoma 6 protein [K15618]
- PTGES3 (116760421): prostaglandin E synthase 3 isoform X1 [K15730; EC 5.3.99.3]
- E2F1 (116740076): transcription factor E2F1 [K17454]
- AIPL1 (116745890): AH receptor-interacting protein [K17767]
- AIP (116757457): AH receptor-interacting protein [K17767]
- KLF4 (116756000): Krueppel-like factor 4 isoform X1 [K17846]
- FGF2 (116753904): LOW QUALITY PROTEIN: fibroblast growth factor 2 [K18497]
- 116758288: fibroblast growth factor 2 [K18497]
- PRKCB (116739537): protein kinase C beta type isoform X1 [K19662; EC 2.7.11.13]
- PRKCG (116743766): protein kinase C gamma type [K19663; EC 2.7.11.13]
- NOTCH2 (116751643): neurogenic locus notch homolog protein 2 isoform X1 [K20994]
- EPHX3 (116752235): epoxide hydrolase 3 [K22368; EC 3.3.2.10]
- EPHX4 (116762470): epoxide hydrolase 4 [K22369; EC 3.3.-.-]
- KPNA3 (116743090): importin subunit alpha-4/3 [K23583]
- KPNA4 (116753090): importin subunit alpha-4/3 [K23583]
- KPNA1 (116753591): importin subunit alpha-5 [K23940]
- PAQR7 (116739046): membrane progestin receptor alpha [K25039]
- PAQR8 (116762069): membrane progestin receptor beta [K25040]
- PAQR5 (116749640): membrane progestin receptor gamma [K25041]
